AGORA2 Eggerthella lenta 326I6NA: Tyrosine metabolism
Organism: Eggerthella lenta 326I6NA
7 reactions and 14 genes.

1. 3, 4-Dihydroxyphenylethyleneglycol:NAD+ Oxidoreductase (34DHOXPEGOX), EC 1.1.1.1
   3,4-Dihydroxymandelaldehyde + proton + Nicotinamide adenine dinucleotide - reduced <-> 3,4-Dihydroxyphenylethyleneglycol + Nicotinamide adenine dinucleotide  (cytosol)
   Genes: Eggerthella_lenta_326I6NA.CDS.339_CDS or Eggerthella_lenta_326I6NA.CDS.339

2. 3-Hydroxy-L-Tyrosine Carboxy-Lyase (3HLYTCL), EC 4.1.1.28
   L-dopa + proton -> Carbon dioxide + Dopamine  (cytosol)
   Genes: Eggerthella_lenta_326I6NA.CDS.971 or Eggerthella_lenta_326I6NA.CDS.971_CDS

3. 5 carboxy 2 oxohept 3 enedioate decarboxylation (5C2O3EDDC), EC 4.1.1.68
   5-Carboxy-2-oxohept-3-enedioate + proton -> 2-Hydroxyhepta-2-4-dienedioate + Carbon dioxide  (cytosol)
   Genes: Eggerthella_lenta_326I6NA.CDS.1263_CDS or Eggerthella_lenta_326I6NA.CDS.1263

4. prephenate dehydrogenase (PPND), EC 1.3.1.12
   Nicotinamide adenine dinucleotide + Prephenate -> 3-(4-hydroxyphenyl)pyruvate + Carbon dioxide + Nicotinamide adenine dinucleotide - reduced  (cytosol)
   Genes: Eggerthella_lenta_326I6NA.CDS.35_CDS or Eggerthella_lenta_326I6NA.CDS.35

5. Tyrosine Transaminase (TYRTA), EC 2.6.1.1, 2.6.1.5, 2.6.1.57, 2.6.1.9
   2-Oxoglutarate + L-tyrosine <-> 3-(4-hydroxyphenyl)pyruvate + L-glutamate  (cytosol)
   Genes: (Eggerthella_lenta_326I6NA.CDS.1986 or Eggerthella_lenta_326I6NA.CDS.1986_CDS or Eggerthella_lenta_326I6NA.CDS.3211 or Eggerthella_lenta_326I6NA.CDS.3211_CDS) or (Eggerthella_lenta_326I6NA.CDS.1986_CDS or Eggerthella_lenta_326I6NA.CDS.1986) or ((Eggerthella_lenta_326I6NA.CDS.2973 or Eggerthella_lenta_326I6NA.CDS.2973_CDS) and unknown gene)

6. PrephenateNADP+ oxidoreductase(decarboxylating) (PPND2), EC 1.3.1.13
   Nicotinamide adenine dinucleotide phosphate + Prephenate -> 3-(4-hydroxyphenyl)pyruvate + Carbon dioxide + Nicotinamide adenine dinucleotide phosphate - reduced  (cytosol)
   Genes: Eggerthella_lenta_326I6NA.CDS.35 or Eggerthella_lenta_326I6NA.CDS.35_CDS

7. L-Tyrosine Carboxy-Lyase (TYRCBOX), EC 4.1.1.25, 4.1.1.28
   proton + L-tyrosine -> Carbon dioxide + Tyramine  (cytosol)
   Genes: Eggerthella_lenta_326I6NA.CDS.971_CDS or Eggerthella_lenta_326I6NA.CDS.971

Genes: Eggerthella_lenta_326I6NA.CDS.339_CDS, Eggerthella_lenta_326I6NA.CDS.339, Eggerthella_lenta_326I6NA.CDS.971, Eggerthella_lenta_326I6NA.CDS.971_CDS, Eggerthella_lenta_326I6NA.CDS.1263_CDS, Eggerthella_lenta_326I6NA.CDS.1263, Eggerthella_lenta_326I6NA.CDS.35_CDS, Eggerthella_lenta_326I6NA.CDS.35, Eggerthella_lenta_326I6NA.CDS.1986, Eggerthella_lenta_326I6NA.CDS.1986_CDS, Eggerthella_lenta_326I6NA.CDS.3211, Eggerthella_lenta_326I6NA.CDS.3211_CDS, Eggerthella_lenta_326I6NA.CDS.2973, Eggerthella_lenta_326I6NA.CDS.2973_CDS